# Folate biosynthesis - Segniliparus rotundus
KEGG pathway srt00790
Organism: Segniliparus rotundus (Prokaryotes > Bacteria > Actinomycetota > Segniliparus)
Projected from a reference pathway through KEGG orthologs, so not all of it need apply to this organism.
Class: Metabolism > Metabolism of cofactors and vitamins

[Tetrahydrofolate biosynthesis, GTP => THF (module M00126, complete in this genome)]
Step 1: GTP => Formamidopyrimidine nucleoside triphosphate. GTP + H2O <=> Formamidopyrimidine nucleoside triphosphate (R00428, EC 3.5.4.16). Catalysed by GTP cyclohydrolase IA: Srot_0421.
Step 2: Formamidopyrimidine nucleoside triphosphate => 2,5-Diaminopyrimidine nucleoside triphosphate. Formamidopyrimidine nucleoside triphosphate + H2O <=> 2,5-Diaminopyrimidine nucleoside triphosphate + Formate (R05046, EC 3.5.4.16). Catalysed by GTP cyclohydrolase IA: Srot_0421.
Step 3: 2,5-Diaminopyrimidine nucleoside triphosphate <=> 2,5-Diamino-6-(5'-triphosphoryl-3',4'-trihydroxy-2'-oxopentyl)-amino-4-oxopyrimidine (R05048, EC 3.5.4.16). Catalysed by GTP cyclohydrolase IA: Srot_0421.
Step 4: 2,5-Diamino-6-(5'-triphosphoryl-3',4'-trihydroxy-2'-oxopentyl)-amino-4-oxopyrimidine => 7,8-Dihydroneopterin 3'-triphosphate. 7,8-Dihydroneopterin 3'-triphosphate + H2O <=> 2,5-Diamino-6-(5'-triphosphoryl-3',4'-trihydroxy-2'-oxopentyl)-amino-4-oxopyrimidine (R04639, EC 3.5.4.16). Catalysed by GTP cyclohydrolase IA: Srot_0421.
Step 5: 7,8-Dihydroneopterin 3'-triphosphate => Dihydroneopterin phosphate. Reaction R04638. No gene is listed for this step.
Step 6: Dihydroneopterin phosphate => 7,8-Dihydroneopterin. Reaction R04621. No gene is listed for this step.
- Alternative to steps 5-6: 7,8-Dihydroneopterin 3'-triphosphate => 7,8-Dihydroneopterin. 7,8-Dihydroneopterin 3'-triphosphate + 3 H2O <=> 7,8-Dihydroneopterin + 3 Orthophosphate (R04620, EC 3.1.3.1). Catalysed by alkaline phosphatase D: Srot_2556.
Step 7: 7,8-Dihydroneopterin => 6-(Hydroxymethyl)-7,8-dihydropterin. 7,8-Dihydroneopterin <=> Glycolaldehyde + 6-(Hydroxymethyl)-7,8-dihydropterin (R03504, EC 4.1.2.25). Catalysed by 7,8-dihydroneopterin aldolase/epimerase/oxygenase: Srot_0423.
Step 8: 6-(Hydroxymethyl)-7,8-dihydropterin => 6-Hydroxymethyl-7,8-dihydropterin diphosphate. ATP + 6-(Hydroxymethyl)-7,8-dihydropterin <=> AMP + 6-Hydroxymethyl-7,8-dihydropterin diphosphate (R03503, EC 2.7.6.3). Catalysed by 2-amino-4-hydroxy-6-hydroxymethyldihydropteridine diphosphokinase: Srot_0424.
Step 9: From the product of step 7: 6-(Hydroxymethyl)-7,8-dihydropterin => Dihydropteroate. 6-(Hydroxymethyl)-7,8-dihydropterin + 4-Aminobenzoate <=> Dihydropteroate + H2O (R03066, EC 2.5.1.15). Catalysed by dihydropteroate synthase: Srot_0422.
Step 10: From the product of step 8: 6-Hydroxymethyl-7,8-dihydropterin diphosphate => Dihydropteroate. 6-Hydroxymethyl-7,8-dihydropterin diphosphate + 4-Aminobenzoate <=> Diphosphate + Dihydropteroate (R03067, EC 2.5.1.15). Catalysed by dihydropteroate synthase: Srot_0422.
Step 11: Dihydropteroate => Dihydrofolate. ATP + Dihydropteroate + L-Glutamate <=> ADP + Orthophosphate + Dihydrofolate (R02237, EC 6.3.2.12, 6.3.2.17). Catalysed by dihydrofolate synthase / folylpolyglutamate synthase: Srot_1759.
Step 12: Dihydrofolate <=> Tetrahydrofolate. Tetrahydrofolate + NAD+ <=> Dihydrofolate + NADH + H+ (R00936, EC 1.5.1.3). Catalysed by dihydrofolate reductase: Srot_1991. Alternatively: Tetrahydrofolate + NADP+ <=> Dihydrofolate + NADPH + H+ (R00939, EC 1.5.1.3). Catalysed by dihydrofolate reductase: Srot_1991.

[Further reactions]
- GTP => 2,5-Diamino-6-(5-phospho-D-ribosylamino)pyrimidin-4(3H)-one. GTP + 4 H2O <=> Formate + 2,5-Diamino-6-(5-phospho-D-ribosylamino)pyrimidin-4(3H)-one + 2 Orthophosphate (R00425, EC 3.5.4.25). Catalysed by 3,4-dihydroxy 2-butanone 4-phosphate synthase / GTP cyclohydrolase II: Srot_2650.
- GTP => (8S)-3',8-Cyclo-7,8-dihydroguanosine 5'-triphosphate. GTP + S-Adenosyl-L-methionine + Reduced acceptor <=> (8S)-3',8-Cyclo-7,8-dihydroguanosine 5'-triphosphate + 5'-Deoxyadenosine + L-Methionine + Acceptor (R09394, EC 4.1.99.22). Catalysed by GTP 3',8-cyclase: Srot_2857.
- (8S)-3',8-Cyclo-7,8-dihydroguanosine 5'-triphosphate => Precursor Z. (8S)-3',8-Cyclo-7,8-dihydroguanosine 5'-triphosphate + H2O <=> Precursor Z + Diphosphate (R11372, EC 4.6.1.17). Catalysed by cyclic pyranopterin monophosphate synthase: Srot_2874.
- 7,8-Dihydroneopterin => 7,8-Dihydroxanthopterin. 7,8-Dihydroneopterin + Oxygen <=> 7,8-Dihydroxanthopterin + Formate + Glycolaldehyde (R11037, EC 1.13.11.81). Catalysed by 7,8-dihydroneopterin aldolase/epimerase/oxygenase: Srot_0423.
- 7,8-Dihydroneopterin <=> 7,8-Dihydromonapterin (R11073, EC 5.1.99.8). Catalysed by 7,8-dihydroneopterin aldolase/epimerase/oxygenase: Srot_0423.
- Dihydrofolate <=> Folate. Dihydrofolate + NAD+ <=> Folate + NADH + H+ (R02235, EC 1.5.1.3). Catalysed by dihydrofolate reductase: Srot_1991.
- Folate => Tetrahydrofolate. Tetrahydrofolate + 2 NAD+ <=> Folate + 2 NADH + 2 H+ (R00937, EC 1.5.1.3). Catalysed by dihydrofolate reductase: Srot_1991.
- Tetrahydrofolate <=> THF-L-glutamate. ATP + Tetrahydrofolate + L-Glutamate <=> ADP + Orthophosphate + THF-L-glutamate (R00942, EC 6.3.2.17). Catalysed by dihydrofolate synthase / folylpolyglutamate synthase: Srot_1759.
- Folate => Tetrahydrofolate. Tetrahydrofolate + 2 NADP+ <=> Folate + 2 NADPH + 2 H+ (R00940, EC 1.5.1.3). Catalysed by dihydrofolate reductase: Srot_1991.
- Dihydrofolate <=> Folate. Dihydrofolate + NADP+ <=> Folate + NADPH + H+ (R02236, EC 1.5.1.3). Catalysed by dihydrofolate reductase: Srot_1991.
- 7,8-Dihydrobiopterin => Tetrahydrobiopterin. Tetrahydrobiopterin + NADP+ <=> 7,8-Dihydrobiopterin + NADPH + H+ (R11765, EC 1.5.1.3). Catalysed by dihydrofolate reductase: Srot_1991.
- Chorismate => 4-Amino-4-deoxychorismate. Chorismate + L-Glutamine <=> 4-Amino-4-deoxychorismate + L-Glutamate (R01716, EC 2.6.1.85). Catalysed by para-aminobenzoate synthetase component II: Srot_0327; para-aminobenzoate synthetase component I: Srot_2244.
- 4-Amino-4-deoxychorismate => 4-Aminobenzoate. 4-Amino-4-deoxychorismate <=> 4-Aminobenzoate + Pyruvate (R05553, EC 4.1.3.38). Catalysed by 4-amino-4-deoxychorismate lyase: Srot_3056.
- THF-polyglutamate <=> THF-polyglutamate. ATP + THF-polyglutamate(n) + L-Glutamate <=> ADP + Orthophosphate + THF-polyglutamate(n+1) (R04241, EC 6.3.2.17). Catalysed by dihydrofolate synthase / folylpolyglutamate synthase: Srot_1759.

[Other genes on the map]
- [EC:3.1.3.1]

[Modules complete in this genome]
- Tetrahydrofolate biosynthesis, GTP => THF (M00126)
